Pathway: Glutathione metabolism - Podospora anserina
KEGG pathway pan00480
Organism: Podospora anserina (Eukaryotes > Fungi > Ascomycetes > Sordariomycetes)
Genes are placed on KEGG's reference pathway by orthology. The organism may not use every step.
Class: Metabolism > Metabolism of other amino acids

Glutathione biosynthesis, glutamate => glutathione (module M00118, complete in this genome)
1) L-Glutamate => gamma-L-Glutamyl-L-cysteine. ATP + L-Glutamate + L-Cysteine <=> ADP + Orthophosphate + gamma-L-Glutamyl-L-cysteine (R00894, EC 6.3.2.2). Catalysed by glutamate---cysteine ligase catalytic subunit: PODANSg7945; glutamate---cysteine ligase regulatory subunit: PODANSg7821.
2) gamma-L-Glutamyl-L-cysteine => Glutathione. ATP + gamma-L-Glutamyl-L-cysteine + Glycine <=> ADP + Orthophosphate + Glutathione (R00497, EC 6.3.2.3). Catalysed by glutathione synthase: PODANSg4836.

Further reactions
- gamma-L-Glutamyl-L-cysteine => L-Cysteine + 5-Oxoproline. gamma-L-Glutamyl-L-cysteine <=> 5-Oxoproline + L-Cysteine (R02743, EC 4.3.2.9). Catalysed by gamma-glutamylcyclotransferase: PODANSg4048.
- 5-Oxoproline => L-Glutamate. ATP + 5-Oxoproline + 2 H2O <=> ADP + Orthophosphate + L-Glutamate (R00251, EC 3.5.2.9). Catalysed by 5-oxoprolinase (ATP-hydrolysing): PODANSg7832.
- NADPH + Glutathione disulfide => NADP+ + Glutathione. 2 Glutathione + NADP+ <=> Glutathione disulfide + NADPH + H+ (R00115, EC 1.8.1.7). Catalysed by glutathione reductase (NADPH): PODANSg6451.
- Glutathione => Cys-Gly + L-Glutamate. Glutathione + H2O <=> Cys-Gly + L-Glutamate (R00494, EC 3.4.19.13). Catalysed by gamma-glutamyltranspeptidase / glutathione hydrolase: PODANSg6585, PODANSg8923.
- Cys-Gly => Glycine + L-Cysteine. Cys-Gly + H2O <=> L-Cysteine + Glycine (R00899, EC 3.4.13.-). Catalysed by Cys-Gly metallodipeptidase DUG1: PODANSg200.
- Glutathione + L-Amino acid => (5-L-Glutamyl)-L-amino acid + Cys-Gly. Glutathione + L-Amino acid <=> Cys-Gly + (5-L-Glutamyl)-L-amino acid (R01262, EC 2.3.2.2). Catalysed by gamma-glutamyltranspeptidase / glutathione hydrolase: PODANSg6585, PODANSg8923.
- (5-L-Glutamyl)-L-amino acid <=> 5-Oxoproline + L-Amino acid (R03749, EC 4.3.2.9). Catalysed by gamma-glutamylcyclotransferase: PODANSg4048.
- RX + Glutathione => R-S-Glutathione. RX + Glutathione <=> Halide + R-S-Glutathione (R03522, EC 2.5.1.18). Catalysed by glutathione S-transferase: PODANSg7789, PODANSg8179, PODANSg362, PODANSg2520, PODANSg4029, PODANSg3539, PODANSg8042, PODANSg09764, PODANSg2112.
- R-S-Glutathione => R-S-Cysteinylglycine + L-Glutamate. R-S-Glutathione + H2O <=> R-S-Cysteinylglycine + L-Glutamate (R03916, EC 2.3.2.2). Catalysed by gamma-glutamyltranspeptidase / glutathione hydrolase: PODANSg6585, PODANSg8923.
- R-S-Cysteinylglycine => S-Substituted L-cysteine + Glycine. R-S-Cysteinylglycine + H2O <=> S-Substituted L-cysteine + Glycine (R04951, EC 3.4.13.-). Catalysed by Cys-Gly metallodipeptidase DUG1: PODANSg200.
- Glutathione <=> Cys-Gly + 5-Oxoproline (R11861, EC 4.3.2.7). Catalysed by glutathione-specific gamma-glutamylcyclotransferase: PODANSg2085.
- Glutathione => Glutathione disulfide. 2 Glutathione + ROOH <=> Glutathione disulfide + H2O + ROH (R12578, EC 1.11.1.27). Catalysed by glutaredoxin/glutathione-dependent peroxiredoxin: PODANSg2348.
- Tryparedoxin => Tryparedoxin disulfide. 2'-Deoxyribonucleoside diphosphate + Tryparedoxin disulfide + H2O <=> Ribonucleoside diphosphate + Tryparedoxin (R08363, EC 1.17.4.1). Catalysed by ribonucleoside-diphosphate reductase subunit M1: PODANSg6979; ribonucleoside-diphosphate reductase subunit M2: PODANSg5513.
- Trypanothione => Trypanothione disulfide. 2'-Deoxyribonucleoside diphosphate + Trypanothione disulfide + H2O <=> Ribonucleoside diphosphate + Trypanothione (R08364, EC 1.17.4.1). Catalysed by ribonucleoside-diphosphate reductase subunit M1: PODANSg6979; ribonucleoside-diphosphate reductase subunit M2: PODANSg5513.
- NADP+ => NADPH. Isocitrate + NADP+ <=> 2-Oxoglutarate + CO2 + NADPH + H+ (R00267, EC 1.1.1.42). Catalysed by isocitrate dehydrogenase: PODANSg976.
- NADP+ => NADPH. 6-Phospho-D-gluconate + NADP+ <=> D-Ribulose 5-phosphate + CO2 + NADPH + H+ (R01528, EC 1.1.1.44). Catalysed by 6-phosphogluconate dehydrogenase: PODANSg4621, PODANSg5877.
- NADP+ => NADPH. beta-D-Glucose 6-phosphate + NADP+ <=> D-Glucono-1,5-lactone 6-phosphate + NADPH + H+ (R02736, EC 1.1.1.363, 1.1.1.49). Catalysed by glucose-6-phosphate 1-dehydrogenase: PODANSg5654.
- L-Ornithine => Putrescine. L-Ornithine <=> Putrescine + CO2 (R00670, EC 4.1.1.17). Catalysed by ornithine decarboxylase: PODANSg8052.
- Putrescine => Spermidine. S-Adenosylmethioninamine + Putrescine <=> 5'-Methylthioadenosine + Spermidine (R01920, EC 2.5.1.16). Catalysed by spermidine synthase: PODANSg8881.
- Cadaverine => Aminopropylcadaverine. S-Adenosylmethioninamine + Cadaverine <=> 5'-Methylthioadenosine + Aminopropylcadaverine (R08359, EC 2.5.1.16). Catalysed by spermidine synthase: PODANSg8881.

Modules complete in this genome
- Glutathione biosynthesis, glutamate => glutathione (M00118)
